Aminosugar metabolism in Kluyvera georgiana ATCC 51603
Subsystem of AGORA2 Kluyvera georgiana ATCC 51603, a genome-scale metabolic model of Kluyvera georgiana ATCC 51603, version 2.01. It holds 14 reactions and 21 genes.
Reactions are grouped by the subsystem they have in other AGORA2 strains.

- N-acetylneuraminate -> N-acetyl-D-mannosamine + Pyruvate in the cytoplasm. N-Acetylneuraminate lyase (EC 4.1.3.3), encoded by M989_RS18630.
- N-acetyl-D-mannosamine + ATP -> N-acetyl-D-mannosamine 6-phosphate(2-) + ADP + proton in the cytoplasm. N-Acetyl-D-Mannosamine Kinase (EC 2.7.1.60), encoded by M989_RS06770 or M989_RS18650 or M989_RS17355.
- N-acetyl-D-mannosamine 6-phosphate(2-) <-> N-acetyl-D-glucosamine 6-phosphate(2-) in the cytoplasm. N-acetylmannosamine 6-phosphate epimerase (EC 5.1.3.9), encoded by M989_RS18645.
- N-acetyl-D-glucosamine 6-phosphate(2-) + Water -> Acetate + D-Glucosamine 6-phosphate in the cytoplasm. N-Acetylglucosamine-6-Phosphate Deacetylase (EC 3.5.1.25), encoded by M989_RS20225 or M989_RS07135.
- D-Glucosamine 6-phosphate + Water -> D-Fructose 6-phosphate + Ammonium in the cytoplasm. Glucosamine-6-Phosphate Deaminase (EC 3.5.99.6), encoded by M989_RS20230 or M989_RS00665.
- D-Fructose 6-phosphate + L-glutamine -> D-Glucosamine 6-phosphate + L-glutamate in the cytoplasm. Glutamine-Fructose-6-Phosphate Transaminase (EC 2.6.1.16), encoded by M989_RS10230 or M989_RS00615 or M989_RS10225.
- Water + UDP-N-acetyl-alpha-D-glucosamine(2-) <-> N-acetyl-D-mannosamine + proton + UDP in the cytoplasm. UDP-N-acetyl-D-glucosamine 2-epimerase (Hydrolysis) (EC 3.2.1.183, 5.1.3.14, 5.1.3.7), encoded by M989_RS14280.
- N-Acetyl-D-glucosamine 1-phosphate + proton + UTP -> Diphosphate + UDP-N-acetyl-alpha-D-glucosamine(2-) in the cytoplasm. UDP-N-Acetylglucosamine Diphosphorylase (EC 2.7.7.23), encoded by M989_RS00610 and M989_RS00610.
- UDP-N-acetyl-alpha-D-glucosamine(2-) <-> UDP-N-acetyl-D-mannosamine in the cytoplasm. UDP-N-acetylglucosamine 2-epimerase (EC 5.1.3.14), encoded by M989_RS14280.
- Water + 2 Nicotinamide adenine dinucleotide + UDP-N-acetyl-D-mannosamine -> 3 proton + 2 Nicotinamide adenine dinucleotide - reduced + UDP-N-acetyl-D-mannosaminouronate in the cytoplasm. UDP-N-acetyl-D-mannosamine oxidoreductase (EC 1.1.1.336), encoded by M989_RS14285.
- UDP-N-acetyl-alpha-D-glucosamine(2-) <-> UDP-N-acetyl-D-galactosamine(2-) in the cytoplasm. UDP-N-Acetylglucosamine 4-Epimerase (EC 5.1.3.7), encoded by M989_RS20565 or M989_RS20565 or M989_RS08615 or M989_RS08625.
- (R)-3-Hydroxytetradecanoyl-[acyl-carrier protein] + UDP-N-acetyl-alpha-D-glucosamine(2-) <-> acyl carrier protein + UDP-3-O-(3-hydroxytetradecanoyl)-N-acetylglucosamine in the cytoplasm. UDP-N-acetylglucosamine acyltransferase (EC 2.3.1.129), encoded by M989_RS18050.
- Phosphoenolpyruvate + UDP-N-acetyl-alpha-D-glucosamine(2-) <-> hydrogenphosphate + UDP-N-acetyl-3-O-(1-carboxyvinyl)-D-glucosamine in the cytoplasm. UDP-N-acetylglucosamine 1-carboxyvinyltransferase (EC 2.5.1.7), encoded by M989_RS03115.
- UDP-D-galactose(2-) -> UDP-D-galacto-1,4-furanose in the cytoplasm. UDPgalactopyranose mutase (EC 5.4.99.9), encoded by M989_RS08640.